TCA cycle, glyoxylate bypass in Gymnodinialimonas ceratoperidinii J12C1-MA-4

Genome GCF_019297855.1 (Alphaproteobacteria); 1 of 2 orthologous groups present.

- AceB, Malate synthase (COG2225; EC 2.3.3.9): KYE46_RS12380 (WP_219000925.1, 712 aa)
Not found in this genome: AceA (COG2224)
